Protein export - Ancylobacter polymorphus
KEGG pathway apol03060
Organism: Ancylobacter polymorphus (Prokaryotes > Bacteria > Alphaproteobacteria > Ancylobacter)
Projected from a reference pathway through KEGG orthologs, so not all of it need apply to this organism.
Class: Genetic Information Processing > Folding, sorting and degradation

## Genes
- secY (K9D25_17555): preprotein translocase subunit SecY [K03076]
- secE (K9D25_17730): preprotein translocase subunit SecE [K03073]
- secG (K9D25_15105): preprotein translocase subunit SecG [K03075]
- secD (K9D25_14800): protein translocase subunit SecD [K03072]
- secF (K9D25_14805): protein translocase subunit SecF [K03074]
- yajC (K9D25_14795): preprotein translocase subunit YajC [K03210]
- yidC (K9D25_01350): membrane protein insertase YidC [K03217]
- secA (K9D25_10705): preprotein translocase subunit SecA [K03070; EC 7.4.2.8]
- secB (K9D25_05810): protein-export chaperone SecB [K03071]
- ffh (K9D25_10810): signal recognition particle protein [K03106; EC 3.6.5.4]
- ffs (K9D25_03210): signal recognition particle sRNA small type [K01983]
- ftsY (K9D25_07785): signal recognition particle-docking protein FtsY [K03110]
- K9D25_14750: twin-arginine translocase TatA/TatE family subunit [K03116]
- tatB (K9D25_14755): Sec-independent protein translocase protein TatB [K03117]
- tatC (K9D25_14760): twin-arginine translocase subunit TatC [K03118]
- lepB (K9D25_16480): signal peptidase I [K03100; EC 3.4.21.89]
- lspA (K9D25_05390): signal peptidase II [K03101; EC 3.4.23.36]
- lspA (K9D25_23650): signal peptidase II [K03101; EC 3.4.23.36]
